Pentose phosphate pathway in Croceibacterium mercuriale

Class: Carbohydrate degradation. Proteins placed by automatic annotation (unreviewed entries).

Sub-pathway: D-ribulose 5-phosphate from D-glucose 6-phosphate (oxidative stage)
Step 1 of 3: glucose-6-phosphate dehydrogenase (NADP(+)) (EC 1.1.1.49); glucose-6-phosphate dehydrogenase [NAD(P)(+)] (EC 1.1.1.363). Genes: zwf (PK98_10140, A0A0B2BUD4)
  D-glucose 6-phosphate + NADP(+) = 6-phospho-D-glucono-1,5-lactone + NADPH + H(+) [RHEA:15841]
